Organism: Thiocapsa marina 5811. Proteins placed by automatic annotation (unreviewed entries).

Sub-pathway: (S)-malate from isocitrate
Step 2 of 2: malate synthase (EC 2.3.3.9). Genes: glcB (ThimaDRAFT_2853, F9UD50)
  glyoxylate + acetyl-CoA + H2O = (S)-malate + CoA + H(+) [RHEA:18181]

Pathway: glyoxylate cycle (carbohydrate metabolism) in Thiocapsa marina 5811.
